Organism: Bradyrhizobium centrolobii. Proteins placed by automatic annotation (unreviewed entries).

Sub-pathway: L-tryptophan from chorismate
Step 1 of 5: anthranilate synthase (EC 4.1.3.27). Genes: AYJ54_04095 (A0A176YD23)
  chorismate + L-glutamine = anthranilate + pyruvate + L-glutamate + H(+) [RHEA:21732]
Step 2 of 5: anthranilate phosphoribosyltransferase (EC 2.4.2.18). Genes: trpD (AYJ54_27165, A0A176YBS6)
  N-(5-phospho-beta-D-ribosyl)anthranilate + diphosphate = 5-phospho-alpha-D-ribose 1-diphosphate + anthranilate [RHEA:11768]
Step 3 of 5: phosphoribosylanthranilate isomerase (EC 5.3.1.24). Genes: trpF (AYJ54_27295, A0A176YBD6), trpF (AYJ54_15580, A0A176YP10)
  N-(5-phospho-beta-D-ribosyl)anthranilate = 1-(2-carboxyphenylamino)-1-deoxy-D-ribulose 5-phosphate [RHEA:21540]
Step 4 of 5: indole-3-glycerol-phosphate synthase (EC 4.1.1.48). Genes: trpC (AYJ54_27170, A0A176YBF3), trpC (AYJ54_11120, A0A176YSC5)
  1-(2-carboxyphenylamino)-1-deoxy-D-ribulose 5-phosphate + H(+) = (1S,2R)-1-C-(indol-3-yl)glycerol 3-phosphate + CO2 + H2O [RHEA:23476]
Step 5 of 5: tryptophan synthase (EC 4.2.1.20). Genes: trpA (AYJ54_15595, A0A176YM16), trpB (AYJ54_15585, A0A176YPE5)
  (1S,2R)-1-C-(indol-3-yl)glycerol 3-phosphate + L-serine = D-glyceraldehyde 3-phosphate + L-tryptophan + H2O [RHEA:10532]

Pathway: L-tryptophan biosynthesis (amino-acid biosynthesis) in Bradyrhizobium centrolobii.
